# Ascorbate and aldarate metabolism - Lysobacter enzymogenes M497-1
KEGG pathway lem00053
Organism: Lysobacter enzymogenes M497-1 (Prokaryotes > Bacteria > other Gammaproteobacteria > Lysobacter)
The steps and any description are KEGG's general ones. This genome's genes are matched to them by orthology.
Class: Metabolism > Carbohydrate metabolism

UDP-GlcA/GalA biosynthesis, UDP-Glc => UDP-GlcA => UDP-GalA (module M00999, complete in this genome):
1) UDP-glucose => UDP-glucuronate. UDP-glucose + H2O + 2 NAD+ <=> UDP-glucuronate + 2 NADH + 2 H+ (R00286, EC 1.1.1.22). Catalysed by UDPglucose 6-dehydrogenase: udgA (LEN_2323).
2) UDP-glucuronate <=> UDP-D-galacturonate (R01385, EC 5.1.3.6). Catalysed by UDP-glucuronate 4-epimerase: LEN_4775.

Further reactions:
  2,5-Dioxopentanoate <=> 2-Oxoglutarate. 2,5-Dioxopentanoate + NADP+ + H2O <=> 2-Oxoglutarate + NADPH + H+ (R00264, EC 1.2.1.26). Catalysed by 2,5-dioxopentanoate dehydrogenase: LEN_0614.

Modules complete in this genome:
  UDP-GlcA/GalA biosynthesis, UDP-Glc => UDP-GlcA => UDP-GalA (M00999)
